Oxidative phosphorylation - Leuconostoc kimchii
KEGG pathway lki00190
Organism: Leuconostoc kimchii (Prokaryotes > Bacteria > Bacilli > Leuconostoc)
Genes are placed on KEGG's reference pathway by orthology. The organism may not use every step.
Only part of this genome's gene assignments is listed here.
Class: Metabolism > Energy metabolism

[Genes]
- LKI_02665: cytochrome bd ubiquinol oxidase subunit I [K00425; EC 7.1.1.7]
- LKI_02660: cytochrome bd ubiquinol oxidase subunit II [K00426; EC 7.1.1.7]
- LKI_06830: polyphosphate kinase [K00937; EC 2.7.4.1]
- LKI_06325: F-type H+-transporting ATPase subunit a [K02108]
- LKI_06335: F-type H+-transporting ATPase subunit b [K02109]
- LKI_06330: F-type H+-transporting ATPase subunit c [K02110]
- LKI_06345: F-type H+/Na+-transporting ATPase subunit alpha [K02111; EC 7.1.2.2, 7.2.2.1]
- LKI_06355: F-type H+/Na+-transporting ATPase subunit beta [K02112; EC 7.1.2.2, 7.2.2.1]
- LKI_06340: F-type H+-transporting ATPase subunit delta [K02113]
- LKI_06360: F-type H+-transporting ATPase subunit epsilon [K02114]
- LKI_06350: F-type H+-transporting ATPase subunit gamma [K02115]
- LKI_06660: NADH:quinone reductase (non-electrogenic) [K03885; EC 1.6.5.9]
- LKI_09105: manganese-dependent inorganic pyrophosphatase [K15986; EC 3.6.1.1]

[Modules complete in this genome]
- F-type ATPase, prokaryotes and chloroplasts (M00157)
